methylglyoxal degradation III

Organism: Oryza nivara
Source: OnivaraCyc enzyme list, placed on PMN pathways by enzyme name (computationally predicted pathway/genome database)

Identifier: PWY-5453
Pathway class: Methylglyoxal Detoxification
Linked pathways: methylglyoxal -> L-threonine degradation III (to methylglyoxal)
Evidence in the reference record: experimental

Summary (from the reference record of this pathway):
General Background

Methylglyoxal is produced in small amounts during glycolysis (via glycerone phosphate), fatty acid metabolism (via acetone), and protein metabolism (via aminoacetone). Methylglyoxal is highly toxic, most likely as a result of its interaction with protein side chains (see [PMID 10597025] for a review). There are several pathways for the detoxification of methylglyoxal, based on different enzymes that are able to convert methylglyoxal to less toxic compounds. These enzymes include glyoxalase enzymes, methylglyoxal reductases, aldose reductases, aldehyde reductases and methylglyoxal dehydrogenases.

About This Pathway

There are several pathways for the removal of methylglyoxal. In this pathway, methylglyoxal is reduced to acetol by the action of various enymes possessing L-glyceraldehyde 3-phosphate reductase activity. Most of the enzymes that have been characterized with this activity belong to the family of NADPH-dependent aldo-keto reductases (AKRs). For example, the human aldose reductase (EC 1.1.1.21) and aldehyde reductase (EC 1.1.1.2) are both capable of reducing methylglyoxal to acetol [PMID 1537826]. Other mammalian AKRs that were shown to catalyze this reaction include AKR1, AKR1A, AKR1B1, AKR7, AKR7A2 and AKR7A5 [PMID 16919, 10510318, 12123834, 12604212].

Several Escherichia coli K-12 enzymes homologous to the mammalian AKRs have also been shown to catalyze the same reaction [PMID 9095467]. Overexpression of the aldo-keto reductase AKR14A1, encoded by the yghZ gene, leads to increased resistance to methylglyoxal [PMID 12583903]. In addition, three other genes ( yeaE, dkgA, and dkgB) were shown to encode proteins with similar activities [PMID 16077126]. All four proteins were purified, and shown to catalyze the reaction in vitro, in the presence of NADPH. A similar enzyme has been identified in cyanobacteria [PMID 16804176].

A variation has been found in the Saccharomycete fungus Cyberlindnera mrakii, in which an NADH-dependent methylglyoxal reductase has been documented [Inoue92].

Prolonged incubations of Escherichia coli cell-free extracts with methylglyoxal resulted in conversion of acetol to (S)-propane-1,2-diol [PMID 16077126]. The enzyme proposed to catalyze this reaction is L-1,2-propanediol dehydrogenase / glycerol dehydrogenase [PMID 6183251, 3920199]. A similar conversion has been observed in other microorganisms, such as Thermoanaerobacterium thermosaccharolyticum [Cameron86]. In bacteria (S)-propane-1,2-diol is a dead-end metabolite and exits the cell rapidly [PMID 2644239].

The same reaction has also been observed in mammalian systems, where it is catalyzed by aldose reductase [PMID 1537826]. In mammals (S)-propane-1,2-diol is metabolized in the liver to L-lactate [PMID 1537826].

Steps:
1. H+ + methylglyoxal + NADPH => hydroxyacetone + NADP+ (EC 1.1.1.21; RXN0-4281)
   enzyme: methylglyoxal reductase, encoded by ONIVA06G15140, ONIVA05G02630, ONIVA10G11400, ONIVA03G35440, ONIVA07G26500, ONIVA07G17020, ONIVA07G03090, ONIVA07G03100
2. hydroxyacetone + NADH + H+ <=> (S)-propane-1,2-diol + NAD+ (RXN-8632)
   no enzyme is linked to this step in the database

Genes (8): ONIVA06G15140, ONIVA05G02630, ONIVA10G11400, ONIVA03G35440, ONIVA07G26500, ONIVA07G17020, ONIVA07G03090, ONIVA07G03100
